Organism: Callithrix jacchus

Ligands in cell-cell communication lists:
- LGALS9: listed by ConnectomeDB2025; inferred from the human pair; PMID 30120235

Receptor: IGHM